Organism: Elaeis guineensis
Source: MapMan bin assignment (PLAZA 5.0)

Genes assigned to this bin (2):
- p5.00_sc00173_p0037
- p5.00_sc00010_p0192

MapMan bin: Protein homeostasis > ubiquitin-proteasome system > membrane-associated protein degradation > CDC48-NPL4-UFD1 chaperone complex > component NPL4
Identifier: 19.2.4.1.3
Parent bin: Protein homeostasis > ubiquitin-proteasome system > membrane-associated protein degradation > CDC48-NPL4-UFD1 chaperone complex
